# Vitamin B6 metabolism - Thioploca ingrica
KEGG pathway tig00750
Organism: Thioploca ingrica (Prokaryotes > Bacteria > other Gammaproteobacteria > Thioploca)
Projected from a reference pathway through KEGG orthologs, so not all of it need apply to this organism.
Class: Metabolism > Metabolism of cofactors and vitamins

Pyridoxal phosphate biosynthesis, erythrose-4P => pyridoxal-P (module M00124, partly present)
(1) D-Erythrose 4-phosphate <=> 4-Phospho-D-erythronate. Reaction R01825. No gene is listed for this step.
(2) 4-Phospho-D-erythronate <=> 2-Oxo-3-hydroxy-4-phosphobutanoate. 4-Phospho-D-erythronate + NAD+ <=> 2-Oxo-3-hydroxy-4-phosphobutanoate + NADH + H+ (R04210, EC 1.1.1.290). Catalysed by erythronate-4-phosphate dehydrogenase: THII_2803.
(3) 2-Oxo-3-hydroxy-4-phosphobutanoate <=> O-Phospho-4-hydroxy-L-threonine. O-Phospho-4-hydroxy-L-threonine + 2-Oxoglutarate <=> 2-Oxo-3-hydroxy-4-phosphobutanoate + L-Glutamate (R05085, EC 2.6.1.52). Catalysed by phosphoserine aminotransferase: THII_3059.
(4) O-Phospho-4-hydroxy-L-threonine => 2-Amino-3-oxo-4-phosphonooxybutyrate. O-Phospho-4-hydroxy-L-threonine + NAD+ <=> 2-Amino-3-oxo-4-phosphonooxybutyrate + NADH + H+ (R05681, EC 1.1.1.262). Catalysed by 4-hydroxythreonine-4-phosphate dehydrogenase: THII_1962.
(5) 2-Amino-3-oxo-4-phosphonooxybutyrate => 3-Amino-2-oxopropyl phosphate. 2-Amino-3-oxo-4-phosphonooxybutyrate <=> 3-Amino-2-oxopropyl phosphate + CO2 (R07406, EC 1.1.1.262). Catalysed by 4-hydroxythreonine-4-phosphate dehydrogenase: THII_1962.
(6) 3-Amino-2-oxopropyl phosphate => Pyridoxine phosphate. 3-Amino-2-oxopropyl phosphate + 1-Deoxy-D-xylulose 5-phosphate <=> Pyridoxine phosphate + Orthophosphate + 2 H2O (R05838, EC 2.6.99.2). Catalysed by pyridoxine 5-phosphate synthase: THII_0644.
(7) Pyridoxine phosphate => Pyridoxal phosphate. Reaction R00278. No gene is listed for this step.

Further reactions
  O-Phospho-4-hydroxy-L-threonine => 4-Hydroxy-L-threonine. O-Phospho-4-hydroxy-L-threonine + H2O <=> 4-Hydroxy-L-threonine + Orthophosphate (R05086, EC 4.2.3.1). Catalysed by threonine synthase: THII_2480.
